# Pantothenate and CoA biosynthesis - Sphingomonas sp. KC8
KEGG pathway spkc00770
Organism: Sphingomonas sp. KC8 (Prokaryotes > Bacteria > Alphaproteobacteria > Sphingomonas)
The steps and any description are KEGG's general ones. This genome's genes are matched to them by orthology.
Class: Metabolism > Metabolism of cofactors and vitamins

## Coenzyme A biosynthesis, pantothenate => CoA (module M00120, complete in this genome)
1) Pantothenate => D-4'-Phosphopantothenate. ATP + Pantothenate <=> ADP + D-4'-Phosphopantothenate (R03018, EC 2.7.1.33). Catalysed by type I pantothenate kinase: KC8_00850.
2) D-4'-Phosphopantothenate => (R)-4'-Phosphopantothenoyl-L-cysteine. CTP + D-4'-Phosphopantothenate + L-Cysteine <=> CMP + Diphosphate + (R)-4'-Phosphopantothenoyl-L-cysteine (R04231, EC 6.3.2.5). Catalysed by phosphopantothenoylcysteine decarboxylase / phosphopantothenate---cysteine ligase: KC8_20060.
3) (R)-4'-Phosphopantothenoyl-L-cysteine => Pantetheine 4'-phosphate. (R)-4'-Phosphopantothenoyl-L-cysteine <=> Pantetheine 4'-phosphate + CO2 (R03269, EC 4.1.1.36). Catalysed by phosphopantothenoylcysteine decarboxylase / phosphopantothenate---cysteine ligase: KC8_20060.
4) Pantetheine 4'-phosphate <=> Dephospho-CoA. ATP + Pantetheine 4'-phosphate <=> Diphosphate + Dephospho-CoA (R03035, EC 2.7.7.3). Catalysed by pantetheine-phosphate adenylyltransferase: KC8_19795.
5) Dephospho-CoA => CoA. ATP + Dephospho-CoA <=> ADP + CoA (R00130, EC 2.7.1.24). Catalysed by dephospho-CoA kinase: KC8_12650.

## Pantothenate biosynthesis, valine/L-aspartate => pantothenate (module M00119, partly present)
1) L-Valine <=> 3-Methyl-2-oxobutanoic acid. L-Valine + 2-Oxoglutarate <=> 3-Methyl-2-oxobutanoic acid + L-Glutamate (R01214, EC 2.6.1.42). Catalysed by branched-chain amino acid aminotransferase: KC8_01740.
2) 3-Methyl-2-oxobutanoic acid => 2-Dehydropantoate. 5,10-Methylenetetrahydrofolate + 3-Methyl-2-oxobutanoic acid + H2O <=> Tetrahydrofolate + 2-Dehydropantoate (R01226, EC 2.1.2.11). Catalysed by 3-methyl-2-oxobutanoate hydroxymethyltransferase: KC8_11660.
3) 2-Dehydropantoate <=> (R)-Pantoate. Reaction R02472. No gene is listed for this step.
4) New starting compound: L-Aspartate => beta-Alanine. Reaction R00489. No gene is listed for this step.
5) (R)-Pantoate + beta-Alanine => Pantothenate. ATP + (R)-Pantoate + beta-Alanine <=> AMP + Diphosphate + Pantothenate (R02473, EC 6.3.2.1). Catalysed by pantoate--beta-alanine ligase: KC8_14755.

## Further reactions
* 3-Aminopropanal => beta-Alanine. 3-Aminopropanal + NAD+ + H2O <=> beta-Alanine + NADH + H+ (R00904, EC 1.2.1.3). Catalysed by aldehyde dehydrogenase (NAD+): KC8_02880, KC8_06440, KC8_19870.
* Pantetheine 4'-phosphate <=> Dephospho-CoA. Dephospho-CoA + H2O <=> Pantetheine 4'-phosphate + AMP (R03036, EC 3.6.1.9). Catalysed by nucleoside triphosphate diphosphatase: KC8_02655.
* CoA + Apo-[acyl-carrier protein] => Acyl-carrier protein + Adenosine 3',5'-bisphosphate. CoA + Apo-[acyl-carrier protein] <=> Adenosine 3',5'-bisphosphate + Acyl-carrier protein (R01625, EC 2.7.8.7). Catalysed by holo-[acyl-carrier protein] synthase: KC8_10745.
* Pyruvate => (S)-2-Acetolactate. (S)-2-Acetolactate + CO2 <=> 2 Pyruvate (R00226, EC 2.2.1.6). Catalysed by acetolactate synthase I/II/III large subunit: KC8_03080, KC8_06835, KC8_08115, KC8_08775, KC8_11495; acetolactate synthase I/III small subunit: KC8_08780.
* (S)-2-Acetolactate => (R)-2,3-Dihydroxy-3-methylbutanoate. (R)-2,3-Dihydroxy-3-methylbutanoate + NADP+ <=> (S)-2-Acetolactate + NADPH + H+ (R04439, EC 1.1.1.86). Catalysed by ketol-acid reductoisomerase: KC8_08785.
* (R)-2,3-Dihydroxy-3-methylbutanoate => 3-Methyl-2-oxobutanoic acid. (R)-2,3-Dihydroxy-3-methylbutanoate <=> 3-Methyl-2-oxobutanoic acid + H2O (R04441, EC 4.2.1.9). Catalysed by dihydroxy-acid dehydratase: KC8_01220.
* Pantetheine => Pantetheine 4'-phosphate. ATP + Pantetheine <=> ADP + Pantetheine 4'-phosphate (R02971, EC 2.7.1.33). Catalysed by type I pantothenate kinase: KC8_00850.
* N-((R)-Pantothenoyl)-L-cysteine => (R)-4'-Phosphopantothenoyl-L-cysteine. ATP + N-((R)-Pantothenoyl)-L-cysteine <=> ADP + (R)-4'-Phosphopantothenoyl-L-cysteine (R04391, EC 2.7.1.33). Catalysed by type I pantothenate kinase: KC8_00850.

## Modules complete in this genome
* Valine/isoleucine biosynthesis, pyruvate => valine / 2-oxobutanoate => isoleucine (M00019)
* Coenzyme A biosynthesis, pantothenate => CoA (M00120)
